# DNA damage response > DNA damage sensing and signalling > DNA damage checkpoint activation

Organism: Miscanthus sinensis
Source: MapMan bin assignment (PLAZA 5.0)

DNA damage response > DNA damage sensing and signalling > DNA damage checkpoint activation > ATR-ATRIP DNA damage sensor complex (3):
Misin07G026400 Misin08G025100 Misin18G268600

DNA damage response > DNA damage sensing and signalling > DNA damage checkpoint activation > 9-1-1 DNA damage sensor complex (6):
- Misin18G016600
- Misin19G003500
- Misin11G149200
- Misin01G354800
- Misin02G336500
- Misin12G157000

DNA damage response > DNA damage sensing and signalling > DNA damage checkpoint activation > 9-1-1 complex recruiting factor (RAD17) (1):
Misin01G418500

DNA damage response > DNA damage sensing and signalling > DNA damage checkpoint activation > checkpoint activation factor (MEI1) (2):
- Misin09G060800
- Misin10G054600

Identifier: 14.1.3
Parent bin: DNA damage response > DNA damage sensing and signalling
Child terms with annotated genes: DNA damage response > DNA damage sensing and signalling > DNA damage checkpoint activation > ATR-ATRIP DNA damage sensor complex (3); DNA damage response > DNA damage sensing and signalling > DNA damage checkpoint activation > 9-1-1 DNA damage sensor complex (6); DNA damage response > DNA damage sensing and signalling > DNA damage checkpoint activation > 9-1-1 complex recruiting factor (RAD17) (1); DNA damage response > DNA damage sensing and signalling > DNA damage checkpoint activation > checkpoint activation factor (MEI1) (2)
